Pyridoxal 5'-phosphate salvage in Limnohabitans parvus II-B4

Class: Cofactor metabolism. Proteins placed by automatic annotation (unreviewed entries).

Sub-pathway: pyridoxal 5'-phosphate from pyridoxine 5'-phosphate
Step 1 of 1: pyridoxal 5'-phosphate synthase (EC 1.4.3.5). Genes: pdxH (B9Z37_02735, A0A315EHC0)
  pyridoxine 5'-phosphate + O2 = pyridoxal 5'-phosphate + H2O2 [RHEA:15149]
  pyridoxamine 5'-phosphate + O2 + H2O = pyridoxal 5'-phosphate + H2O2 + NH4(+) [RHEA:15817]
